Gluconeogenesis in Pangasianodon hypophthalmus

Class: Carbohydrate biosynthesis. Proteins placed by automatic annotation (unreviewed entries).

Member: fructose-bisphosphatase (EC 3.1.3.11). Genes: PHYPO_G00141650 (A0A5N5KE11), PHYPO_G00141660 (A0A5N5KE16), PHYPO_G00143410 (A0A5N5KEH8)
  beta-D-fructose 1,6-bisphosphate + H2O = beta-D-fructose 6-phosphate + phosphate [RHEA:11064]
Member: glucose-6-phosphatase (EC 3.1.3.9). Genes: PHYPO_G00032640 (A0A5N5MJR3)
  D-glucose 6-phosphate + H2O = D-glucose + phosphate [RHEA:16689]
Member: triose-phosphate isomerase (EC 5.3.1.1); methylglyoxal synthase (EC 4.2.3.3). Genes: PHYPO_G00008470 (A0A5N5Q6M9)
  D-glyceraldehyde 3-phosphate = dihydroxyacetone phosphate [RHEA:18585]
  dihydroxyacetone phosphate = methylglyoxal + phosphate [RHEA:17937]
Member: pyruvate carboxylase (EC 6.4.1.1). Genes: PHYPO_G00059450 (A0A5N5M3A1)
  hydrogencarbonate + pyruvate + ATP = oxaloacetate + ADP + phosphate + H(+) [RHEA:20844]
Other members. Genes: PHYPO_G00032630 (A0A5N5MK41), PHYPO_G00031800 (A0A5N5MLK5), PHYPO_G00004590 (A0A5N5Q6C8)
